Cell division > meiotic recombination > meiotic crossover > class-II/MUS81-dependent crossover pathway > non-canonical Holliday junction resolution > non-canonical Holliday junction resolvase *(HIGL)
Solanum tuberosum, MapMan bin assignment (Mercator4 v7, UniTato)

Identifier: 12.3.5.2.1.2
Parent bin: Cell division > meiotic recombination > meiotic crossover > class-II/MUS81-dependent crossover pathway > non-canonical Holliday junction resolution

Genes assigned to this bin (1):
- Soltu.DM.09G013020
